One subsystem of Haecon_GEMv03_fromWorm (haecon-GEM), a genome-scale metabolic model of Haemonchus contortus: 17 reactions and 11 genes.

reaction | equation | compartment | EC | gene rule | PMID
M4B Phosphoethanolaminyl Transferase, Endoplasmic Reticulum | mem2emgacpail heparan sulfate + PE-LD pool => 1,2-diacylglycerol-LD-PE pool + Mannosyl-3-(Phosphoethanolaminyl-Mannosyl)-Glucosaminyl-Acylphosphatidylinositol (M4A)) | endoplasmic reticulum | - | V3C99_011022 | 15208306, 15632136
M4A Transamidase, Endoplasmic Reticulum | glycophosphatidylinositol-(GPI)-anchored-protein-precursor + Mannosyl-3-(Phosphoethanolaminyl-Mannosyl)-Glucosaminyl-Acylphosphatidylinositol (M4A)) => gpi_sig + Mannosyl-3-(Phosphoethanolaminyl-Mannosyl)-Glucosaminyl-Acylphosphatidylinositol-Protein (M4A) | endoplasmic reticulum | 1.4.3.14 | V3C99_002506 and V3C99_006324 and V3C99_006331 and V3C99_009664 | 10727241, 11483512, 12802054, 15208306, 9356492, 9468317
Phosphatidylinositol-3,4-Bisphosphate 4-Phosphatase | H2O + phosphatidylinositol-4,5-bisphosphate <=> 1-phosphatidyl-1D-myo-inositol-5-phosphate + Pi | nucleus | 3.1.3.66 | - | 11756679, 7556092, 7567999, 9295334, 9356448
Phosphatidylinositol-3,4,5-Trisphosphate 3-Phosphatase | 1-phosphatidyl-1D-myo-inositol-5-phosphate + H2O => PI pool + Pi | nucleus | 3.1.3.67 | - | 7556092, 9367831
Phosphatidylinositol 3-Kinase | 1-phosphatidyl-1D-myo-inositol-5-phosphate + ATP => ADP + H+ + phosphatidylinositol-3,5-bisphosphate | nucleus | 2.7.1.137 | V3C99_017290 | 10358929, 11493657, 9043658, 9211928
1-Phosphatidylinositol 4-Kinase | 1-phosphatidyl-1D-myo-inositol-5-phosphate + ATP => ADP + H+ + phosphatidylinositol-4,5-bisphosphate | Golgi apparatus | 2.7.1.67 | V3C99_000358 | 10358929, 11493657, 7961848, 9211928
Phosphatidylinositol 3-Kinase | 1-phosphatidyl-1D-myo-inositol-5-phosphate + ATP => ADP + H+ + phosphatidylinositol-4,5-bisphosphate | endoplasmic reticulum | 2.7.1.137 | V3C99_000358 | 10358929, 11493657, 9043658, 9211928
1-Phosphatidylinositol-4-Phosphate 5-Kinase | ATP + 1-phosphatidyl-1D-myo-inositol-3-phosphate => ADP + H+ + phosphatidylinositol-3,5-bisphosphate | Golgi apparatus | 2.7.1.68 | V3C99_004077 | 10231032, 10358929, 11493657, 9211928
1-Phosphatidylinositol-4-Phosphate 5-Kinase | ATP + phosphatidylinositol-3,5-bisphosphate => ADP + H+ + phosphatidylinositol-3,4,5-trisphosphate | Golgi apparatus | 2.7.1.68 | V3C99_004077 | 10231032, 10358929, 11493657, 9211928
1-Phosphatidylinositol-4-Phosphate 5-Kinase | 1-phosphatidyl-1D-myo-inositol-3-phosphate + ATP => ADP + H+ + phosphatidylinositol-3,5-bisphosphate | nucleus | 2.7.1.68 | - | 10231032, 10358929, 11493657, 9211928
1-Phosphatidylinositol-4-Phosphate 5-Kinase | 1-phosphatidyl-1D-myo-inositol-3-phosphate + ATP => ADP + H+ + phosphatidylinositol-3,5-bisphosphate | endoplasmic reticulum | 2.7.1.68 | V3C99_001129 | 10231032, 10358929, 11493657, 9211928
1-Phosphatidylinositol-4-Phosphate 5-Kinase | ATP + phosphatidylinositol-3,5-bisphosphate => ADP + H+ + phosphatidylinositol-3,4,5-trisphosphate | endoplasmic reticulum | 2.7.1.68 | V3C99_001129 | 10231032, 10358929, 11493657, 9211928
Phospholipase D | H2O + PI pool => H+ + inositol + phosphatidate-LD-PI pool | cytosol | 3.1.4.4 | V3C99_011596 | 3135804
Phospholipase D | H2O + PI pool => H+ + inositol + phosphatidate-LD-PI pool | Golgi apparatus | 3.1.4.4 | V3C99_011596 | 3135804
Phospholipase D | H2O + PI pool => H+ + inositol + phosphatidate-LD-PI pool | endoplasmic reticulum | 3.1.4.4 | V3C99_011596 | 3135804
Phosphatidylinositol-3,4-Bisphosphate 4-Phosphatase | H2O + phosphatidylinositol-4,5-bisphosphate <=> Pi + 1-phosphatidyl-1D-myo-inositol-5-phosphate | mitochondria | 3.1.3.66 | V3C99_004091 | 11756679, 7556092, 7567999, 9295334, 9356448
1-Phosphatidylinositol 4-Kinase | ATP + 1-phosphatidyl-1D-myo-inositol-5-phosphate => ADP + H+ + phosphatidylinositol-4,5-bisphosphate | mitochondria | 2.7.1.67 | V3C99_000358 | 10358929, 11493657, 7961848, 9211928

Genes: V3C99_002506, V3C99_006324, V3C99_006331, V3C99_009664, V3C99_011022, V3C99_004091, V3C99_004077, V3C99_001129, V3C99_000358, V3C99_017290, V3C99_011596

Subsystem: Phosphatidylinositol phosphate metabolism